Organism: Panicum hallii
Source: MapMan bin assignment (PLAZA 5.0)

NCRP (non-cysteine-rich-peptide) category (120):
Pahal.1G012300 Pahal.1G035900 Pahal.1G066600 Pahal.1G068100 Pahal.1G123400 Pahal.1G184700 Pahal.1G259700 Pahal.1G292400 Pahal.1G315500 Pahal.1G324300 Pahal.1G440900 Pahal.1G455600 Pahal.2G005200 Pahal.2G017366 Pahal.2G064300 Pahal.2G218200 Pahal.2G219301 Pahal.2G219400 Pahal.2G219500 Pahal.2G229300 Pahal.2G292500 Pahal.2G292600 Pahal.2G299800 Pahal.2G305300 Pahal.2G331200
Pahal.2G365600 Pahal.2G378500 Pahal.3G026000 Pahal.3G026100 Pahal.3G082500 Pahal.3G090100 Pahal.3G102200 Pahal.3G134800 Pahal.3G135600 Pahal.3G135700 Pahal.3G138600 Pahal.3G182400 Pahal.3G192800 Pahal.3G203700 Pahal.3G214800 Pahal.3G214900 Pahal.3G222400 Pahal.3G252900 Pahal.3G273500 Pahal.3G290900 Pahal.3G291000 Pahal.3G367500 Pahal.3G425300 Pahal.3G471400 Pahal.3G471500
Pahal.3G509200 Pahal.4G019200 Pahal.4G028800 Pahal.4G073700 Pahal.4G097800 Pahal.4G124800 Pahal.4G125200 Pahal.4G221600 Pahal.4G320900 Pahal.4G322800 Pahal.5G003000 Pahal.5G043200 Pahal.5G043300 Pahal.5G058350 Pahal.5G070400 Pahal.5G093500 Pahal.5G148300 Pahal.5G150700 Pahal.5G154700 Pahal.5G154800 Pahal.5G155200 Pahal.5G211300 Pahal.5G226700 Pahal.5G304700 Pahal.5G304800
Pahal.5G304900 Pahal.5G305700 Pahal.5G344100 Pahal.5G362900 Pahal.5G424600 Pahal.5G459900 Pahal.5G489200 Pahal.5G489800 Pahal.5G496600 Pahal.5G514100 Pahal.5G538800 Pahal.6G037800 Pahal.6G165300 Pahal.6G175900 Pahal.6G176100 Pahal.6G236500 Pahal.6G248300 Pahal.7G023000 Pahal.7G143700 Pahal.7G187550 Pahal.7G203800 Pahal.7G231300 Pahal.7G312400 Pahal.7G323000 Pahal.7G333700
Pahal.7G334000 Pahal.8G030700 Pahal.8G075900 Pahal.8G096700 Pahal.8G209100 Pahal.8G222900 Pahal.8G267100 Pahal.9G045800 Pahal.9G129900 Pahal.9G198700 Pahal.9G381800 Pahal.9G398500 Pahal.9G416600 Pahal.9G439900 Pahal.9G439950 Pahal.9G515500 Pahal.9G524500 Pahal.9G545700 Pahal.9G561300 Pahal.9G635400

CRP (cysteine-rich-peptide) category (70):
Pahal.5G507900, Pahal.5G045700, Pahal.2G024500, Pahal.4G282900, Pahal.6G243400, Pahal.9G168700, Pahal.8G159200, Pahal.9G625500, Pahal.1G375400, Pahal.7G175300, Pahal.8G014700, Pahal.3G041500, Pahal.3G371700, Pahal.7G294400, Pahal.9G509300, Pahal.5G427200, Pahal.9G078600, Pahal.3G241200, Pahal.5G431300, Pahal.4G342000, Pahal.4G003600, Pahal.5G540400, Pahal.9G353800, Pahal.9G499700, Pahal.9G469700,
Pahal.2G483400, Pahal.9G477100, Pahal.5G513100, Pahal.4G289000, Pahal.3G372800, Pahal.3G013600, Pahal.1G097500, Pahal.9G138200, Pahal.7G182000, Pahal.2G019500, Pahal.4G345500, Pahal.5G029600, Pahal.3G335800, Pahal.9G105700, Pahal.3G269500, Pahal.2G264300, Pahal.2G083600, Pahal.5G029700, Pahal.1G375500, Pahal.3G130700, Pahal.9G446400, Pahal.4G003500, Pahal.3G453900, Pahal.9G079900, Pahal.3G377400,
Pahal.5G479000, Pahal.3G083400, Pahal.9G596100, Pahal.1G402500, Pahal.3G097900, Pahal.7G307600, Pahal.7G208300, Pahal.2G433500, Pahal.3G302300, Pahal.5G109300, Pahal.7G335800, Pahal.3G509500, Pahal.5G482900, Pahal.5G356100, Pahal.8G217700, Pahal.5G238900, Pahal.1G419400, Pahal.2G307800, Pahal.6G272300, Pahal.9G569700

MapMan bin: Phytohormone action > signalling peptides
Identifier: 11.10
Parent bin: Phytohormone action
Child terms with annotated genes: Phytohormone action > signalling peptides > NCRP (non-cysteine-rich-peptide) category (120); Phytohormone action > signalling peptides > CRP (cysteine-rich-peptide) category (70)
